A KEGG organism pathway
Organism: Erythrobacter neustonensis (Prokaryotes > Bacteria > Alphaproteobacteria > Erythrobacter)
Derived from the reference map by orthology, which does not show that the pathway is active here.

## Reaction sequence 1
(1) L-Aspartate => Iminoaspartate. L-Aspartate + Oxygen <=> Iminoaspartate + Hydrogen peroxide (R00481, EC 1.4.3.16). Catalysed by L-aspartate oxidase: A9D12_05735.
(2) Iminoaspartate => Quinolinate. Quinolinate + 2 H2O + Orthophosphate <=> Iminoaspartate + Glycerone phosphate (R04292, EC 2.5.1.72). Catalysed by quinolinate synthase: A9D12_02080.
(3) Quinolinate => Nicotinate D-ribonucleotide. Nicotinate D-ribonucleotide + Diphosphate + CO2 <=> Quinolinate + 5-Phospho-alpha-D-ribose 1-diphosphate (R03348, EC 2.4.2.19). Catalysed by nicotinate-nucleotide pyrophosphorylase (carboxylating): A9D12_05195.
(4) Nicotinate D-ribonucleotide <=> Deamino-NAD+. ATP + Nicotinate D-ribonucleotide <=> Diphosphate + Deamino-NAD+ (R03005, EC 2.7.7.1, 2.7.7.18). Catalysed by nicotinate-nucleotide adenylyltransferase: A9D12_04295; bifunctional NMN adenylyltransferase/nudix hydrolase: A9D12_07600.
(5) Deamino-NAD+ => NAD+. ATP + Deamino-NAD+ + L-Glutamine + H2O <=> AMP + Diphosphate + NAD+ + L-Glutamate (R00257, EC 6.3.5.1). Catalysed by NAD+ synthase (glutamine-hydrolysing): A9D12_14040.

## Further reactions
  Succinate semialdehyde => Succinate. Succinate semialdehyde + NAD+ + H2O <=> Succinate + NADH + H+ (R00713, EC 1.2.1.16). Catalysed by succinate-semialdehyde dehydrogenase / glutarate-semialdehyde dehydrogenase: A9D12_00865, A9D12_08180, A9D12_14185.
  Succinate semialdehyde => Succinate. Succinate semialdehyde + NADP+ + H2O <=> Succinate + NADPH + H+ (R00714, EC 1.2.1.16, 1.2.1.79). Catalysed by succinate-semialdehyde dehydrogenase / glutarate-semialdehyde dehydrogenase: A9D12_00865, A9D12_08180, A9D12_14185.
  Nicotinate D-ribonucleotide => Nicotinate D-ribonucleoside. Nicotinate D-ribonucleotide + H2O <=> Nicotinate D-ribonucleoside + Orthophosphate (R03346, EC 3.1.3.5). Catalysed by 5'/3'-nucleotidase: A9D12_02000.
  Deamino-NAD+ => Nicotinate D-ribonucleotide. Deamino-NAD+ + H2O <=> AMP + Nicotinate D-ribonucleotide (R03004, EC 3.6.1.22, 3.6.1.9). Catalysed by NAD+ diphosphatase: A9D12_00310; nucleoside triphosphate diphosphatase: A9D12_12325.
  NAD+ => Nicotinamide D-ribonucleotide. NAD+ + H2O <=> AMP + Nicotinamide D-ribonucleotide (R00103, EC 3.6.1.22, 3.6.1.9). Catalysed by NAD+ diphosphatase: A9D12_00310; nucleoside triphosphate diphosphatase: A9D12_12325.
  Nicotinamide D-ribonucleotide <=> NAD+. ATP + Nicotinamide D-ribonucleotide <=> Diphosphate + NAD+ (R00137, EC 2.7.7.1, 2.7.7.18). Catalysed by nicotinate-nucleotide adenylyltransferase: A9D12_04295; bifunctional NMN adenylyltransferase/nudix hydrolase: A9D12_07600.
  NAD+ => NADP+. ATP + NAD+ <=> ADP + NADP+ (R00104, EC 2.7.1.23). Catalysed by NAD+ kinase: A9D12_11115.
  NAD+ => Nicotinamide. NAD+ + Histone N6-acetyl-L-lysine + H2O <=> Nicotinamide + Histone-L-lysine + O-Acetyl-ADP-ribose + H+ (R10633, EC 2.3.1.286). Catalysed by NAD-dependent protein deacetylase/lipoamidase: A9D12_02460.
  NAD+ => Nicotinamide. NAD+ + Protein N6-acetyl-L-lysine + H2O <=> Nicotinamide + Protein lysine + O-Acetyl-ADP-ribose + H+ (R10634, EC 2.3.1.286). Catalysed by NAD-dependent protein deacetylase/lipoamidase: A9D12_02460.
  NAD+ <=> NADP+. NADPH + NAD+ + H+ <=> NADP+ + NADH + H+ (R13176, EC 7.1.1.1). Catalysed by proton-translocating NAD(P)+ transhydrogenase subunit alpha: A9D12_09430, A9D12_09445; proton-translocating NAD(P)+ transhydrogenase subunit beta: A9D12_09450.
  Nicotinamide D-ribonucleotide <=> Nicotinamide. Nicotinamide D-ribonucleotide + Diphosphate <=> Nicotinamide + 5-Phospho-alpha-D-ribose 1-diphosphate (R01271, EC 2.4.2.12). Catalysed by nicotinamide phosphoribosyltransferase: A9D12_07595.
  Nicotinamide D-ribonucleotide => Nicotinate D-ribonucleotide. Nicotinamide D-ribonucleotide + H2O <=> Nicotinate D-ribonucleotide + Ammonia (R02322, EC 3.5.1.42). Catalysed by nicotinamide-nucleotide amidase: A9D12_12375, A9D12_13065.
  Nicotinamide D-ribonucleotide => Nicotinamide-beta-riboside. Nicotinamide D-ribonucleotide + H2O <=> Nicotinamide-beta-riboside + Orthophosphate (R02323, EC 3.1.3.5). Catalysed by 5'/3'-nucleotidase: A9D12_02000.

The pathway described above: Nicotinate and nicotinamide metabolism - Erythrobacter neustonensis
KEGG pathway pns00760
Class: Metabolism > Metabolism of cofactors and vitamins

## Modules complete in this genome
  NAD biosynthesis, aspartate => quinolinate => NAD (M00115)
